Multi-process regulation > Programmed Cell Death (PCD) system > vacuole-mediated cell death > metacaspase-like regulator (MCP1)
Oryza sativa ssp. japonica, MapMan bin assignment (PLAZA 5.0)

Identifier: 27.2.4.2
Parent bin: Multi-process regulation > Programmed Cell Death (PCD) system > vacuole-mediated cell death

Genes assigned to this bin (4):
LOC4333009, LOC4333011, LOC4349416, OsMC2
